A KEGG organism pathway
Organism: Solilutibacter oculi (Prokaryotes > Bacteria > other Gammaproteobacteria > Solilutibacter)
Derived from the reference map by orthology, which does not show that the pathway is active here.
Only part of this genome's gene assignments is listed here.

## Genes
* ligA (DCD74_03720): DNA ligase [K01972; EC 6.5.1.2]
* DCD74_04005: replicative DNA helicase [K02314; EC 5.6.2.3]
* DCD74_09270: DNA primase [K02316; EC 2.7.7.101]
* DCD74_10380: DNA polymerase I [K02335; EC 2.7.7.7]
* DCD74_06405: DNA polymerase III subunit alpha [K02337; EC 2.7.7.7]
* DCD74_10240: DNA polymerase III subunit beta [K02338; EC 2.7.7.7]
* DCD74_08305: DNA polymerase III subunit chi [K02339; EC 2.7.7.7]
* DCD74_06495: DNA polymerase III subunit delta [K02340; EC 2.7.7.7]
* DCD74_02905: DNA polymerase III subunit delta' [K02341; EC 2.7.7.7]
* DCD74_02765: DNA polymerase III subunit epsilon [K02342; EC 2.7.7.7]
* DCD74_10605: 3'-5' exonuclease [K02342; EC 2.7.7.7]
* DCD74_02810: DNA polymerase III subunit gamma/tau [K02343; EC 2.7.7.7]
* DCD74_07505: single-stranded DNA-binding protein [K03111]
* DCD74_02760: ribonuclease HI [K03469; EC 3.1.26.4]
* DCD74_06400: ribonuclease HII [K03470; EC 3.1.26.4]

The pathway described above: DNA replication - Solilutibacter oculi
KEGG pathway lue03030
Class: Genetic Information Processing > Replication and repair
